Organism: Celeribacter baekdonensis B30. Proteins placed by automatic annotation (unreviewed entries).

Sub-pathway: 2-oxobutanoate from L-threonine
Step 1 of 1: threonine ammonia-lyase (EC 4.3.1.19). Genes: ilvA (B30_02290, K2IVR8)
  L-threonine = 2-oxobutanoate + NH4(+) [RHEA:22108]

Sub-pathway: 2-oxobutanoate from pyruvate
Step 1 of 3: (R)-citramalate synthase (EC 2.3.3.21). Genes: B30_06276 (K2K503)
  pyruvate + acetyl-CoA + H2O = (3R)-citramalate + CoA + H(+) [RHEA:19045]

Sub-pathway: L-isoleucine from 2-oxobutanoate
Step 1 of 4: acetolactate synthase (EC 2.2.1.6). Genes: ilvH (B30_08368, K2J948), B30_08378 (K2K2R2)
  2 pyruvate + H(+) = (2S)-2-acetolactate + CO2 [RHEA:25249]
Step 2 of 4: ketol-acid reductoisomerase (NADP(+)) (EC 1.1.1.86); ketol-acid reductoisomerase [NAD(P)(+)] (EC 1.1.1.383). Genes: ilvC (B30_04837, K2K7H6)
  (2R)-2,3-dihydroxy-3-methylbutanoate + NADP(+) = (2S)-2-acetolactate + NADPH + H(+) [RHEA:22068]
  (2R,3R)-2,3-dihydroxy-3-methylpentanoate + NADP(+) = (S)-2-ethyl-2-hydroxy-3-oxobutanoate + NADPH + H(+) [RHEA:13493]
Step 3 of 4: dihydroxy-acid dehydratase (EC 4.2.1.9). Genes: ilvD (B30_02825, K2JHJ7)
  (2R,3R)-2,3-dihydroxy-3-methylpentanoate = (S)-3-methyl-2-oxopentanoate + H2O [RHEA:27694]
  (2R)-2,3-dihydroxy-3-methylbutanoate = 3-methyl-2-oxobutanoate + H2O [RHEA:24809]
Step 4 of 4: branched-chain-amino-acid transaminase (EC 2.6.1.42). Genes: ilvE (B30_01985, K2KAQ3)
  L-isoleucine + 2-oxoglutarate = (S)-3-methyl-2-oxopentanoate + L-glutamate [RHEA:24801]
  L-leucine + 2-oxoglutarate = 4-methyl-2-oxopentanoate + L-glutamate [RHEA:18321]
  L-valine + 2-oxoglutarate = 3-methyl-2-oxobutanoate + L-glutamate [RHEA:24813]

Pathway: L-isoleucine biosynthesis (amino-acid biosynthesis) in Celeribacter baekdonensis B30.
